Hydrogen sulfide biosynthesis in Micromonospora sediminicola

Class: Sulfur metabolism. Proteins placed by automatic annotation (unreviewed entries).

Sub-pathway: sulfite from sulfate
Step 1 of 3: sulfate adenylyltransferase (EC 2.7.7.4). Genes: cysN (GA0070622_5991, A0A1A9BIV0)
  sulfate + ATP + H(+) = adenosine 5'-phosphosulfate + diphosphate [RHEA:18133]
Step 2 of 3: adenylyl-sulfate kinase (EC 2.7.1.25). Genes: cysC (GA0070622_1440, A0A1A9B608)
  adenosine 5'-phosphosulfate + ATP = 3'-phosphoadenylyl sulfate + ADP + H(+) [RHEA:24152]
